One subsystem of AGORA2 Enterococcus asini ATCC 700915, a genome-scale metabolic model of Enterococcus asini ATCC 700915, version 2.01: 3 reactions and 1 gene.

- Water + 1D-myo-inositol 1-phosphate(2-) → myo-inositol + hydrogenphosphate in the cytosol. Myo-Inositol 1-Phosphatase (EC 3.1.3.25), encoded by g.30358.CDS.2082. Rhea 27673; KEGG R01185; MetaNetX MNXR101570.
- Water + 1D-myo-inositol 3-phosphate(2-) → myo-inositol + hydrogenphosphate in the cytosol. Myo-Inositol 3-Phosphatase (EC 3.1.3.25), encoded by g.30358.CDS.2082. Rhea 30742; KEGG R01187; MetaNetX MNXR101574.
- Water + 1D-myo-inositol 4-phosphate(2-) → myo-inositol + hydrogenphosphate in the cytosol. Myo-Inositol 4-Phosphatase (EC 3.1.3.25), encoded by g.30358.CDS.2082. Rhea 30738; KEGG R01186; MetaNetX MNXR101579.

Subsystem: Inositol phosphate metabolism